Organism: Mus musculus (translated from human by orthology)

Regulation collected from pathway and interaction resources:
- Signalling regulators without a cited paper, each activates [this gene product]: Tdg, Vrk3 [Wang]
- Ar (Androgen receptor) regulates transcription of [this gene product] [HTRIdb; PMID 20610535]
- Nfic (Nuclear factor 1 C-type) induces transcription of [this gene product] [ExTRI, RegNetwork, TRED, TRRUST, DoRothEA confidence A; PMID 14642566]
- Binding partners, no direction known: Lmo2 [HuRI, IntAct; PMID 32296183]; Noxa1 [HuRI, IntAct; PMID 32296183]; Rbpms [HPRD, HuRI, InnateDB, SPIKE; PMID 16189514, 16713569]; Trip13 [HPRD, SPIKE; PMID 16189514]; Vac14 [HuRI, IntAct; PMID 25416956, 29892012]

Target: Smug1
Identifier: Q6P5C5
Protein name: Single-strand selective monofunctional uracil DNA glycosylase